One subsystem of 319707.12 (emmamglass/ProbioticsAndWomensHealth), a genome-scale metabolic model of Mycolicibacterium aubagnense: 9 reactions and 33 genes.
The model file names no subsystems; reactions are grouped by the subsystem or pathway that their identifiers have in BiGG, VMH, KEGG or MetaCyc, so a group may be only a fragment of its pathway.
Identifiers like ssyi:EKG83_18725 are KEGG genes, often of other species, which seem to stand in for this genome's matching genes.

reaction | equation | compartment | EC | gene rule | PMID
3-Hydroxy-9,10-Secoandrosta-1,3,5(10)-Triene-9,17-Dione,Fmnh2:Oxygen Oxidoreductase | 3-HSA + O2 + FMNH2 → 3,4-Dihydroxy-9,10-secoandrosta-1,3,5(10)-triene-9,17-dione + H2O + FMN | cytosol | 1.14.14.12 | ssyi:EKG83_18725 or mft:XA26_08080 or myv:G155_10155 or mgo:AFA91_10580 or myv:G155_24370 or mgo:AFA91_10595 | -
3,4-Dihydroxy-9,10-Secoandrosta-1,3,5(10)-Triene-9,17-Dione:Oxygen 4,5-Oxidoreductase (Decyclizing) | 3,4-Dihydroxy-9,10-secoandrosta-1,3,5(10)-triene-9,17-dione + O2 → 3-Hydroxy-5,9,17-trioxo-4,5:9,10-disecoandrosta-1(10),2-dien-4-oate + H+ | cytosol | 1.13.11.25 | mphl:MPHLCCUG_02627 or mmin:MMIN_12530 or rrz:CS378_10115 | -
4,5:9,10-Diseco-3-Hydroxy-5,9,17-Trioxoandrosta-1(10),2-Diene-4-Oate Hydrolase ( (2Z,4Z)-2-Hydroxyhexa-2,4-Dienoate-Forming) | H2O + 3-Hydroxy-5,9,17-trioxo-4,5:9,10-disecoandrosta-1(10),2-dien-4-oate → 3-[(3aS,4S,7aS)-7a-methyl-1,5-dioxo-octahydro-1H-inden-4-yl]propanoate + (2Z,4Z)-2-hydroxyhexa-2,4-dienoate + H+ | cytosol | 3.7.1.17 | mdx:BTO20_24345 | -
Androsta-1,4-Diene-3,17-Dione,Nadh:Oxygen Oxidoreductase (9Alpha-Hydroxylating) | 1,4-Androstadiene-3,17-dione + NADH + O2 + H+ → 9alpha-Hydroxyandrosta-1,4-diene-3,17-dione + H2O + NAD | cytosol | 1.14.13.142 | amd:AMED_2517 or mphl:MPHLCCUG_01926 or mmc:Mmcs_0296 or mnv:MNVI_11900 or msa:Mycsm_05841 or tpr:Tpau_3517 or myv:G155_24375 or myv:G155_04755 or myv:G155_03705 or mnv:MNVI_10350 or mdx:BTO20_26115 | -
Cholesterol:oxygen oxidoreductase | Cholesterol + O2 → Cholestenone + H2O2 | cytosol | 1.1.3.6 | mft:XA26_16260 or rav:AAT18_17905 or cbw:RR42_s0965 or myn:MyAD_00355 | -
Cholesterol:Nad+ 3-Oxidoreductase | NAD + Cholesterol ⇌ NADH + H+ + Cholestenone | cytosol | 1.1.1.145, 5.3.3.1 | myv:G155_22700 | -
epiandrosterone:NAD+ oxidoreductase | Epiandrosterone + NAD ⇌ Androstanedione + NADH + H+ | cytosol | 1.1.1.51 | kna:B0W47_14495 | -
Dehydroepiandrosterone:Nad+ Oxidoreductase | NAD + DHA ⇌ NADH + H+ + 5-Androstene-3,17-dione | cytosol | 1.1.1.145, 1.1.1.51 | kna:B0W47_14495 | -
5-androstene-3,17-dione delta5-delta4-isomerase | 5-Androstene-3,17-dione ⇌ Androstenedione | cytosol | 5.3.3.1 | rrt:4535765_04040 or mft:XA26_09800 or mgro:FZ046_26500 or nsl:BOX37_02335 or myv:G155_04785 or hne:HNE_1461 | -

Subsystem: Steroid degradation